Coenzyme metabolism > iron-sulfur cluster assembly machinery > mitochondrial ISC system > export machinery
Vaccinium macrocarpon, MapMan bin assignment (PLAZA 5.0)

Identifier: 7.11.2.3
Parent bin: Coenzyme metabolism > iron-sulfur cluster assembly machinery > mitochondrial ISC system
Child terms with annotated genes: Coenzyme metabolism > iron-sulfur cluster assembly machinery > mitochondrial ISC system > export machinery > sulfhydryl oxidase (ERV1) (1)

Coenzyme metabolism > iron-sulfur cluster assembly machinery > mitochondrial ISC system > export machinery > sulfhydryl oxidase (ERV1) (1):
vmacro01971
